Organism: Hyphomonas chukchiensis. Proteins placed by automatic annotation (unreviewed entries).

Member: tRNA (guanine(46)-N(7))-methyltransferase (EC 2.1.1.33). Genes: trmB (HY30_02220, A0A062UGU6)
  guanosine(46) in tRNA + S-adenosyl-L-methionine = N(7)-methylguanosine(46) in tRNA + S-adenosyl-L-homocysteine [RHEA:42708]

Pathway: N(7)-methylguanine-tRNA biosynthesis (trna modification) in Hyphomonas chukchiensis.
